Path2Models BMID000000141085: Sphingolipid metabolism
Organism: Emericella nidulans (strain FGSC A4 / ATCC 38163 / CBS 112.46 / NRRL 194 / M139)
16 reactions and 13 genes.
The model assigns no subsystems; reactions are grouped by the KEGG pathway of their KEGG reaction, so a group may be only a fragment of its pathway. Arrows are two-way because the pipeline did not curate directions.

1. acyl-CoA: phytosphingosine N-acyltransferase, EC 2.3.1.24
   CoA + N-acyl-4-hydroxysphinganine <-> acyl-CoA + 4-hydroxysphinganine  (intracellular)
   Genes: AN2464_2 or AN4332_2

2. acyl-CoA:sphingosine N-acyltransferase, EC 2.3.1.24
   H(+) + CoA + N-acyl-sphinganine <-> sphinganine + acyl-CoA  (intracellular)
   Genes: AN2464_2 or AN4332_2

3. N-acylsphingosine amidohydrolase, EC 3.5.1.23
   H2O + N-acyl-sphinganine <-> sphinganine + fatty acid anion  (intracellular)
   Genes: AN3662_2

4. Phytoceramide amidohydrolase, EC 3.5.1.23
   H2O + N-acyl-4-hydroxysphinganine <-> fatty acid anion + 4-hydroxysphinganine  (intracellular)
   Genes: AN2464_2 or AN4332_2

5. Sphinganine, NADPH: oxygen oxidoreductase (4-hydroxylating), EC 1.14.-.-, 1.14.13.169
   H2O + NADP(+) + 4-hydroxysphinganine <-> H(+) + sphinganine + dioxygen + NADPH  (intracellular)
   Genes: AN0640_2

6. R06519, EC 1.14.-.-
   AH2 + dioxygen + N-acyl-sphinganine <-> N-acylsphingosine + 2 H2O + an oxidized electron acceptor  (intracellular)
   Genes: AN4405_2

7. Dihydroceramide, NADPH: oxygen oxidoreductase (4-hydroxylating)
   H2O + NADP(+) + N-acyl-4-hydroxysphinganine <-> H(+) + dioxygen + NADPH + N-acyl-sphinganine  (intracellular)
   Genes: AN0640_2

8. ATP:sphinganine 1-phosphotransferase, EC 2.7.1.91
   H(+) + (2S,3R)-2-azaniumyl-3-hydroxyoctadecyl phosphate + ADP <-> ATP + sphinganine  (intracellular)
   Genes: AN1176_2

9. Palmitoyl-CoA:L-serine C-palmitoyltransferase (decarboxylating), EC 2.3.1.50
   H(+) + L-serine + palmitoyl-CoA <-> CoA + CO(2) + 3-dehydro-D-sphinganine  (intracellular)
   Genes: AN1102_2 or AN3728_2

10. Digalactosylceramide galactohydrolase, EC 3.2.1.22
   H2O + lactosyl-N-acylsphingosine <-> D-galactosyl-N-acylsphingosine + D-galactopyranose  (intracellular)
   Genes: AN7624_2

11. Sulfatide sulfohydrolase, EC 3.1.6.1, 3.1.6.8
   2 H(+) + D-galactosyl-N-acylsphingosine + sulfate <-> galactosylceramide sulfate + H2O  (intracellular)
   Genes: AN6847_2

12. R06099, EC 3.2.1.23
   H2O + lactosyl-N-acylsphingosine <-> beta-D-glucosyl-(1<->1)-ceramide + D-galactopyranose  (intracellular)
   Genes: AN3201_2 or AN6388_2

13. UDP-galactose:beta-D-glucosyl-(1<->1)-ceramide beta-1,4-galactosyltransferase, EC 2.4.1.274, 2.4.1.275
   H(+) + UDP + lactosyl-N-acylsphingosine <-> beta-D-glucosyl-(1<->1)-ceramide + UDP-alpha-D-galactose  (intracellular)
   Genes: AN3201_2 or AN6388_2

14. Sphinganine-1-phosphate pamlmitaldehyde-lyase, EC 4.1.2.27
   (2S,3R)-2-azaniumyl-3-hydroxyoctadecyl phosphate <-> phosphoethanolamine + hexadecanal  (intracellular)
   Genes: AN1989_2

15. sphingosine-1-phosphate palmitaldehyde-lyase (phosphoethanolamine-forming), EC 4.1.2.-, 4.1.2.27
   trans-hexadec-2-enal + phosphoethanolamine <-> sphingosine 1-phosphate  (intracellular)
   Genes: AN1989_2

16. ATP:sphingosine 1-phosphotransferase, EC 2.7.1.91
   H(+) + sphingosine 1-phosphate + ADP <-> sphingosine(1+) + ATP  (intracellular)
   Genes: AN1176_2